# ONIVA04G27460 targets (part 3 of 7)

Organism: Oryza nivara
Source: PlantRegMap
Method: promoter scan with the factor's binding motif, no further support

Genes with the motif in their promoter, continued:
ONIVA03G09470, ONIVA03G09480, ONIVA03G09490, ONIVA03G09540, ONIVA03G09600, ONIVA03G09710, ONIVA03G09730, ONIVA03G09760, ONIVA03G09770, ONIVA03G09790, ONIVA03G09820, ONIVA03G09950, ONIVA03G09960, ONIVA03G10010, ONIVA03G10070, ONIVA03G10140, ONIVA03G10150, ONIVA03G10180, ONIVA03G10190, ONIVA03G10210, ONIVA03G10240, ONIVA03G10250, ONIVA03G10260, ONIVA03G10320, ONIVA03G10330,
ONIVA03G10340, ONIVA03G10350, ONIVA03G10370, ONIVA03G10380, ONIVA03G10390, ONIVA03G10420, ONIVA03G10490, ONIVA03G10500, ONIVA03G10510, ONIVA03G10550, ONIVA03G10560, ONIVA03G10600, ONIVA03G10620, ONIVA03G10630, ONIVA03G10680, ONIVA03G10730, ONIVA03G10770, ONIVA03G10780, ONIVA03G10790, ONIVA03G10870, ONIVA03G10960, ONIVA03G10980, ONIVA03G11000, ONIVA03G11050, ONIVA03G11060,
ONIVA03G11070, ONIVA03G11260, ONIVA03G11390, ONIVA03G11430, ONIVA03G11440, ONIVA03G11470, ONIVA03G11480, ONIVA03G11490, ONIVA03G11510, ONIVA03G11520, ONIVA03G11560, ONIVA03G11590, ONIVA03G11600, ONIVA03G11610, ONIVA03G11680, ONIVA03G11710, ONIVA03G11720, ONIVA03G11730, ONIVA03G11740, ONIVA03G11750, ONIVA03G11760, ONIVA03G11780, ONIVA03G11790, ONIVA03G11800, ONIVA03G11820,
ONIVA03G11830, ONIVA03G11840, ONIVA03G11880, ONIVA03G11900, ONIVA03G11910, ONIVA03G11920, ONIVA03G11930, ONIVA03G11950, ONIVA03G11970, ONIVA03G12100, ONIVA03G12130, ONIVA03G12140, ONIVA03G12160, ONIVA03G12180, ONIVA03G12190, ONIVA03G12270, ONIVA03G12330, ONIVA03G12340, ONIVA03G12360, ONIVA03G12390, ONIVA03G12420, ONIVA03G12450, ONIVA03G12460, ONIVA03G12470, ONIVA03G12480,
ONIVA03G12530, ONIVA03G12580, ONIVA03G12590, ONIVA03G12600, ONIVA03G12610, ONIVA03G12620, ONIVA03G12630, ONIVA03G12660, ONIVA03G12700, ONIVA03G12770, ONIVA03G12810, ONIVA03G12840, ONIVA03G12890, ONIVA03G12910, ONIVA03G12930, ONIVA03G12950, ONIVA03G13110, ONIVA03G13160, ONIVA03G13170, ONIVA03G13190, ONIVA03G13250, ONIVA03G13310, ONIVA03G13360, ONIVA03G13380, ONIVA03G13390,
ONIVA03G13440, ONIVA03G13510, ONIVA03G13530, ONIVA03G13560, ONIVA03G13570, ONIVA03G13600, ONIVA03G13620, ONIVA03G13650, ONIVA03G13660, ONIVA03G13680, ONIVA03G13700, ONIVA03G13770, ONIVA03G13810, ONIVA03G13820, ONIVA03G13860, ONIVA03G13910, ONIVA03G13940, ONIVA03G13950, ONIVA03G13990, ONIVA03G14000, ONIVA03G14050, ONIVA03G14060, ONIVA03G14090, ONIVA03G14110, ONIVA03G14170,
ONIVA03G14190, ONIVA03G14200, ONIVA03G14240, ONIVA03G14260, ONIVA03G14270, ONIVA03G14310, ONIVA03G14340, ONIVA03G14360, ONIVA03G14410, ONIVA03G14450, ONIVA03G14460, ONIVA03G14510, ONIVA03G14530, ONIVA03G14540, ONIVA03G14550, ONIVA03G14580, ONIVA03G14590, ONIVA03G14600, ONIVA03G14620, ONIVA03G14630, ONIVA03G14670, ONIVA03G14690, ONIVA03G14710, ONIVA03G14740, ONIVA03G14820,
ONIVA03G14840, ONIVA03G14850, ONIVA03G14880, ONIVA03G14890, ONIVA03G14930, ONIVA03G14940, ONIVA03G14950, ONIVA03G14960, ONIVA03G14970, ONIVA03G14980, ONIVA03G15030, ONIVA03G15040, ONIVA03G15050, ONIVA03G15060, ONIVA03G15090, ONIVA03G15100, ONIVA03G15120, ONIVA03G15130, ONIVA03G15140, ONIVA03G15180, ONIVA03G15210, ONIVA03G15220, ONIVA03G15250, ONIVA03G15290, ONIVA03G15330,
ONIVA03G15380, ONIVA03G15390, ONIVA03G15410, ONIVA03G15420, ONIVA03G15480, ONIVA03G15500, ONIVA03G15520, ONIVA03G15530, ONIVA03G15590, ONIVA03G15600, ONIVA03G15640, ONIVA03G15660, ONIVA03G15700, ONIVA03G15720, ONIVA03G15760, ONIVA03G15790, ONIVA03G15800, ONIVA03G15830, ONIVA03G15850, ONIVA03G15920, ONIVA03G15930, ONIVA03G15970, ONIVA03G15980, ONIVA03G16010, ONIVA03G16040,
ONIVA03G16060, ONIVA03G16100, ONIVA03G16150, ONIVA03G16190, ONIVA03G16220, ONIVA03G16230, ONIVA03G16280, ONIVA03G16300, ONIVA03G16320, ONIVA03G16350, ONIVA03G16360, ONIVA03G16390, ONIVA03G16480, ONIVA03G16510, ONIVA03G16520, ONIVA03G16560, ONIVA03G16600, ONIVA03G16610, ONIVA03G16620, ONIVA03G16630, ONIVA03G16760, ONIVA03G16800, ONIVA03G16810, ONIVA03G16870, ONIVA03G16890,
ONIVA03G16900, ONIVA03G16910, ONIVA03G16950, ONIVA03G16980, ONIVA03G17020, ONIVA03G17030, ONIVA03G17060, ONIVA03G17140, ONIVA03G17150, ONIVA03G17210, ONIVA03G17220, ONIVA03G17240, ONIVA03G17270, ONIVA03G17310, ONIVA03G17380, ONIVA03G17420, ONIVA03G17440, ONIVA03G17450, ONIVA03G17540, ONIVA03G17550, ONIVA03G17580, ONIVA03G17590, ONIVA03G17620, ONIVA03G17630, ONIVA03G17640,
ONIVA03G17650, ONIVA03G17690, ONIVA03G17710, ONIVA03G17750, ONIVA03G17780, ONIVA03G17790, ONIVA03G17800, ONIVA03G17810, ONIVA03G17820, ONIVA03G17870, ONIVA03G17880, ONIVA03G17900, ONIVA03G17960, ONIVA03G17970, ONIVA03G17980, ONIVA03G17990, ONIVA03G18010, ONIVA03G18020, ONIVA03G18040, ONIVA03G18050, ONIVA03G18060, ONIVA03G18070, ONIVA03G18080, ONIVA03G18090, ONIVA03G18100,
ONIVA03G18110, ONIVA03G18120, ONIVA03G18140, ONIVA03G18180, ONIVA03G18190, ONIVA03G18210, ONIVA03G18230, ONIVA03G18250, ONIVA03G18260, ONIVA03G18290, ONIVA03G18330, ONIVA03G18340, ONIVA03G18350, ONIVA03G18390, ONIVA03G18410, ONIVA03G18430, ONIVA03G18450, ONIVA03G18470, ONIVA03G18480, ONIVA03G18490, ONIVA03G18520, ONIVA03G18540, ONIVA03G18550, ONIVA03G18560, ONIVA03G18570,
ONIVA03G18630, ONIVA03G18650, ONIVA03G18690, ONIVA03G18700, ONIVA03G18710, ONIVA03G18730, ONIVA03G18740, ONIVA03G18760, ONIVA03G18830, ONIVA03G18850, ONIVA03G18880, ONIVA03G18890, ONIVA03G18900, ONIVA03G18920, ONIVA03G18930, ONIVA03G18940, ONIVA03G18950, ONIVA03G18960, ONIVA03G18990, ONIVA03G19010, ONIVA03G19030, ONIVA03G19040, ONIVA03G19060, ONIVA03G19080, ONIVA03G19120,
ONIVA03G19130, ONIVA03G19150, ONIVA03G19190, ONIVA03G19200, ONIVA03G19220, ONIVA03G19250, ONIVA03G19260, ONIVA03G19270, ONIVA03G19280, ONIVA03G19290, ONIVA03G19330, ONIVA03G19380, ONIVA03G19420, ONIVA03G19430, ONIVA03G19450, ONIVA03G19460, ONIVA03G19500, ONIVA03G19510, ONIVA03G19520, ONIVA03G19530, ONIVA03G19600, ONIVA03G19640, ONIVA03G19670, ONIVA03G19700, ONIVA03G19710,
ONIVA03G19750, ONIVA03G19760, ONIVA03G19810, ONIVA03G19820, ONIVA03G19830, ONIVA03G19850, ONIVA03G19860, ONIVA03G19880, ONIVA03G19890, ONIVA03G19920, ONIVA03G19940, ONIVA03G19970, ONIVA03G19980, ONIVA03G20030, ONIVA03G20040, ONIVA03G20050, ONIVA03G20080, ONIVA03G20090, ONIVA03G20100, ONIVA03G20110, ONIVA03G20190, ONIVA03G20200, ONIVA03G20210, ONIVA03G20220, ONIVA03G20240,
ONIVA03G20250, ONIVA03G20260, ONIVA03G20340, ONIVA03G20360, ONIVA03G20460, ONIVA03G20580, ONIVA03G20620, ONIVA03G20680, ONIVA03G20690, ONIVA03G20710, ONIVA03G20720, ONIVA03G20760, ONIVA03G20790, ONIVA03G20800, ONIVA03G20810, ONIVA03G20830, ONIVA03G20860, ONIVA03G20870, ONIVA03G20890, ONIVA03G20930, ONIVA03G20960, ONIVA03G20970, ONIVA03G20990, ONIVA03G21040, ONIVA03G21050,
ONIVA03G21090, ONIVA03G21100, ONIVA03G21120, ONIVA03G21130, ONIVA03G21150, ONIVA03G21170, ONIVA03G21190, ONIVA03G21200, ONIVA03G21260, ONIVA03G21270, ONIVA03G21280, ONIVA03G21360, ONIVA03G21370, ONIVA03G21420, ONIVA03G21480, ONIVA03G21520, ONIVA03G21530, ONIVA03G21540, ONIVA03G21590, ONIVA03G21600, ONIVA03G21610, ONIVA03G21640, ONIVA03G21650, ONIVA03G21660, ONIVA03G21700,
ONIVA03G21710, ONIVA03G21800, ONIVA03G21850, ONIVA03G21940, ONIVA03G21990, ONIVA03G22000, ONIVA03G22010, ONIVA03G22050, ONIVA03G22070, ONIVA03G22090, ONIVA03G22100, ONIVA03G22110, ONIVA03G22120, ONIVA03G22150, ONIVA03G22160, ONIVA03G22190, ONIVA03G22220, ONIVA03G22270, ONIVA03G22310, ONIVA03G22340, ONIVA03G22390, ONIVA03G22400, ONIVA03G22410, ONIVA03G22420, ONIVA03G22430,
ONIVA03G22440, ONIVA03G22480, ONIVA03G22500, ONIVA03G22520, ONIVA03G22540, ONIVA03G22550, ONIVA03G22560, ONIVA03G22580, ONIVA03G22640, ONIVA03G22650, ONIVA03G22710, ONIVA03G22740, ONIVA03G22750, ONIVA03G22810, ONIVA03G22830, ONIVA03G22850, ONIVA03G22870, ONIVA03G22880, ONIVA03G22910, ONIVA03G22930, ONIVA03G22940, ONIVA03G22970, ONIVA03G23060, ONIVA03G23100, ONIVA03G23150,
ONIVA03G23170, ONIVA03G23210, ONIVA03G23220, ONIVA03G23240, ONIVA03G23290, ONIVA03G23310, ONIVA03G23320, ONIVA03G23330, ONIVA03G23340, ONIVA03G23350, ONIVA03G23360, ONIVA03G23370, ONIVA03G23380, ONIVA03G23400, ONIVA03G23420, ONIVA03G23430, ONIVA03G23450, ONIVA03G23460, ONIVA03G23520, ONIVA03G23570, ONIVA03G23580, ONIVA03G23630, ONIVA03G23640, ONIVA03G23650, ONIVA03G23660,
ONIVA03G23700, ONIVA03G23720, ONIVA03G23740, ONIVA03G23770, ONIVA03G23780, ONIVA03G23820, ONIVA03G23840, ONIVA03G23900, ONIVA03G23950, ONIVA03G23970, ONIVA03G23990, ONIVA03G24000, ONIVA03G24040, ONIVA03G24060, ONIVA03G24070, ONIVA03G24090, ONIVA03G24140, ONIVA03G24150, ONIVA03G24210, ONIVA03G24300, ONIVA03G24320, ONIVA03G24330, ONIVA03G24340, ONIVA03G24350, ONIVA03G24380,
ONIVA03G24390, ONIVA03G24450, ONIVA03G24520, ONIVA03G24530, ONIVA03G24610, ONIVA03G24650, ONIVA03G24660, ONIVA03G24690, ONIVA03G24780, ONIVA03G24820, ONIVA03G24840, ONIVA03G24890, ONIVA03G24900, ONIVA03G24920, ONIVA03G24940, ONIVA03G25020, ONIVA03G25040, ONIVA03G25070, ONIVA03G25080, ONIVA03G25130, ONIVA03G25140, ONIVA03G25170, ONIVA03G25180, ONIVA03G25190, ONIVA03G25220,
ONIVA03G25240, ONIVA03G25280, ONIVA03G25320, ONIVA03G25330, ONIVA03G25340, ONIVA03G25350, ONIVA03G25360, ONIVA03G25430, ONIVA03G25500, ONIVA03G25520, ONIVA03G25550, ONIVA03G25570, ONIVA03G25620, ONIVA03G25630, ONIVA03G25650, ONIVA03G25680, ONIVA03G25710, ONIVA03G25720, ONIVA03G25780, ONIVA03G25800, ONIVA03G25890, ONIVA03G25900, ONIVA03G25910, ONIVA03G25920, ONIVA03G25930,
ONIVA03G25960, ONIVA03G25980, ONIVA03G25990, ONIVA03G26000, ONIVA03G26020, ONIVA03G26040, ONIVA03G26050, ONIVA03G26080, ONIVA03G26090, ONIVA03G26100, ONIVA03G26120, ONIVA03G26140, ONIVA03G26150, ONIVA03G26170, ONIVA03G26200, ONIVA03G26210, ONIVA03G26250, ONIVA03G26280, ONIVA03G26290, ONIVA03G26300, ONIVA03G26320, ONIVA03G26370, ONIVA03G26380, ONIVA03G26420, ONIVA03G26550,
ONIVA03G26560, ONIVA03G26580, ONIVA03G26610, ONIVA03G26680, ONIVA03G26700, ONIVA03G26730, ONIVA03G26740, ONIVA03G26750, ONIVA03G26760, ONIVA03G26830, ONIVA03G26840, ONIVA03G26870, ONIVA03G26910, ONIVA03G26940, ONIVA03G26950, ONIVA03G26980, ONIVA03G27010, ONIVA03G27020, ONIVA03G27030, ONIVA03G27050, ONIVA03G27060, ONIVA03G27080, ONIVA03G27090, ONIVA03G27110, ONIVA03G27150,
ONIVA03G27190, ONIVA03G27220, ONIVA03G27300, ONIVA03G27310, ONIVA03G27370, ONIVA03G27390, ONIVA03G27420, ONIVA03G27430, ONIVA03G27470, ONIVA03G27480, ONIVA03G27550, ONIVA03G27560, ONIVA03G27570, ONIVA03G27580, ONIVA03G27600, ONIVA03G27610, ONIVA03G27690, ONIVA03G27700, ONIVA03G27720, ONIVA03G27730, ONIVA03G27790, ONIVA03G27800, ONIVA03G27810, ONIVA03G27830, ONIVA03G27930,
ONIVA03G27940, ONIVA03G27970, ONIVA03G27980, ONIVA03G27990, ONIVA03G28010, ONIVA03G28020, ONIVA03G28060, ONIVA03G28070, ONIVA03G28100, ONIVA03G28150, ONIVA03G28170, ONIVA03G28230, ONIVA03G28250, ONIVA03G28260, ONIVA03G28310, ONIVA03G28340, ONIVA03G28350, ONIVA03G28370, ONIVA03G28390, ONIVA03G28400, ONIVA03G28430, ONIVA03G28440, ONIVA03G28450, ONIVA03G28500, ONIVA03G28510,
ONIVA03G28520, ONIVA03G28530, ONIVA03G28580, ONIVA03G28590, ONIVA03G28600, ONIVA03G28690, ONIVA03G28730, ONIVA03G28740, ONIVA03G28780, ONIVA03G28800, ONIVA03G28820, ONIVA03G28840, ONIVA03G28860, ONIVA03G28880, ONIVA03G28950, ONIVA03G28960, ONIVA03G28970, ONIVA03G29010, ONIVA03G29020, ONIVA03G29060, ONIVA03G29070, ONIVA03G29080, ONIVA03G29100, ONIVA03G29120, ONIVA03G29140,
ONIVA03G29150, ONIVA03G29190, ONIVA03G29250, ONIVA03G29290, ONIVA03G29300, ONIVA03G29310, ONIVA03G29340, ONIVA03G29390, ONIVA03G29470, ONIVA03G29490, ONIVA03G29530, ONIVA03G29550, ONIVA03G29570, ONIVA03G29580, ONIVA03G29590, ONIVA03G29610, ONIVA03G29620, ONIVA03G29670, ONIVA03G29680, ONIVA03G29740, ONIVA03G29760, ONIVA03G29810, ONIVA03G29820, ONIVA03G29830, ONIVA03G29840,
ONIVA03G29850, ONIVA03G29900, ONIVA03G29940, ONIVA03G29950, ONIVA03G30040, ONIVA03G30060, ONIVA03G30070, ONIVA03G30100, ONIVA03G30110, ONIVA03G30120, ONIVA03G30160, ONIVA03G30190, ONIVA03G30200, ONIVA03G30210, ONIVA03G30220, ONIVA03G30230, ONIVA03G30240, ONIVA03G30260, ONIVA03G30270, ONIVA03G30310, ONIVA03G30340, ONIVA03G30370, ONIVA03G30390, ONIVA03G30420, ONIVA03G30430,
ONIVA03G30440, ONIVA03G30470, ONIVA03G30500, ONIVA03G30510, ONIVA03G30560, ONIVA03G30570, ONIVA03G30590, ONIVA03G30720, ONIVA03G30740, ONIVA03G30820, ONIVA03G30830, ONIVA03G30850, ONIVA03G30900, ONIVA03G30920, ONIVA03G30940, ONIVA03G30970, ONIVA03G30980, ONIVA03G30990, ONIVA03G31010, ONIVA03G31020, ONIVA03G31040, ONIVA03G31050, ONIVA03G31080, ONIVA03G31130, ONIVA03G31160,
ONIVA03G31170, ONIVA03G31190, ONIVA03G31200, ONIVA03G31230, ONIVA03G31240, ONIVA03G31260, ONIVA03G31280, ONIVA03G31290, ONIVA03G31300, ONIVA03G31320, ONIVA03G31330, ONIVA03G31370, ONIVA03G31440, ONIVA03G31450, ONIVA03G31460, ONIVA03G31510, ONIVA03G31550, ONIVA03G31570, ONIVA03G31580, ONIVA03G31600, ONIVA03G31610, ONIVA03G31640, ONIVA03G31650, ONIVA03G31680, ONIVA03G31690,
ONIVA03G31830, ONIVA03G31840, ONIVA03G31850, ONIVA03G31880, ONIVA03G31890, ONIVA03G31910, ONIVA03G31940, ONIVA03G32000, ONIVA03G32020, ONIVA03G32050, ONIVA03G32090, ONIVA03G32100, ONIVA03G32110, ONIVA03G32160, ONIVA03G32190, ONIVA03G32210, ONIVA03G32250, ONIVA03G32270, ONIVA03G32310, ONIVA03G32320, ONIVA03G32330, ONIVA03G32390, ONIVA03G32400, ONIVA03G32410, ONIVA03G32430,
ONIVA03G32440, ONIVA03G32500, ONIVA03G32520, ONIVA03G32600, ONIVA03G32610, ONIVA03G32630, ONIVA03G32640, ONIVA03G32680, ONIVA03G32710, ONIVA03G32730, ONIVA03G32740, ONIVA03G32790, ONIVA03G32860, ONIVA03G32870, ONIVA03G32880, ONIVA03G32940, ONIVA03G32950, ONIVA03G32960, ONIVA03G32990, ONIVA03G33000, ONIVA03G33010, ONIVA03G33030, ONIVA03G33070, ONIVA03G33080, ONIVA03G33090,
ONIVA03G33100, ONIVA03G33120, ONIVA03G33130, ONIVA03G33150, ONIVA03G33180, ONIVA03G33240, ONIVA03G33250, ONIVA03G33260, ONIVA03G33280, ONIVA03G33330, ONIVA03G33360, ONIVA03G33370, ONIVA03G33400, ONIVA03G33450, ONIVA03G33470, ONIVA03G33490, ONIVA03G33500, ONIVA03G33530, ONIVA03G33540, ONIVA03G33570, ONIVA03G33600, ONIVA03G33620, ONIVA03G33640, ONIVA03G33650, ONIVA03G33660,
ONIVA03G33680, ONIVA03G33710, ONIVA03G33720, ONIVA03G33730, ONIVA03G33750, ONIVA03G33770, ONIVA03G33780, ONIVA03G33790, ONIVA03G33820, ONIVA03G33860, ONIVA03G33870, ONIVA03G33890, ONIVA03G33930, ONIVA03G33970, ONIVA03G33990, ONIVA03G34010, ONIVA03G34020, ONIVA03G34040, ONIVA03G34050, ONIVA03G34150, ONIVA03G34170, ONIVA03G34180, ONIVA03G34210, ONIVA03G34230, ONIVA03G34280,
ONIVA03G34300, ONIVA03G34320, ONIVA03G34350, ONIVA03G34380, ONIVA03G34390, ONIVA03G34410, ONIVA03G34420, ONIVA03G34430, ONIVA03G34470, ONIVA03G34510, ONIVA03G34540, ONIVA03G34570, ONIVA03G34590, ONIVA03G34600, ONIVA03G34640, ONIVA03G34680, ONIVA03G34730, ONIVA03G34740, ONIVA03G34770, ONIVA03G34790, ONIVA03G34800, ONIVA03G34830, ONIVA03G34880, ONIVA03G34900, ONIVA03G34920,
ONIVA03G34930, ONIVA03G34940, ONIVA03G34950, ONIVA03G34960, ONIVA03G34990, ONIVA03G35010, ONIVA03G35030, ONIVA03G35050, ONIVA03G35060, ONIVA03G35070, ONIVA03G35100, ONIVA03G35110, ONIVA03G35130, ONIVA03G35150, ONIVA03G35160, ONIVA03G35170, ONIVA03G35200, ONIVA03G35240, ONIVA03G35260, ONIVA03G35270, ONIVA03G35280, ONIVA03G35290, ONIVA03G35300, ONIVA03G35340, ONIVA03G35430,
ONIVA03G35440, ONIVA03G35470, ONIVA03G35480, ONIVA03G35490, ONIVA03G35500, ONIVA03G35510, ONIVA03G35530, ONIVA03G35540, ONIVA03G35550, ONIVA03G35580, ONIVA03G35590, ONIVA03G35610, ONIVA03G35630, ONIVA03G35640, ONIVA03G35650, ONIVA03G35680, ONIVA03G35700, ONIVA03G35710, ONIVA03G35740, ONIVA03G35770, ONIVA03G35780, ONIVA03G35790, ONIVA03G35810, ONIVA03G35820, ONIVA03G35840,
ONIVA03G35850, ONIVA03G35880, ONIVA03G35910, ONIVA03G35920, ONIVA03G35960, ONIVA03G35980, ONIVA03G36050, ONIVA03G36110, ONIVA03G36120, ONIVA03G36130, ONIVA03G36140, ONIVA03G36150, ONIVA03G36190, ONIVA03G36230, ONIVA03G36300, ONIVA03G36310, ONIVA03G36360, ONIVA03G36390, ONIVA03G36470, ONIVA03G36480, ONIVA03G36500, ONIVA03G36520, ONIVA03G36530, ONIVA03G36540, ONIVA03G36550,
ONIVA03G36630, ONIVA03G36680, ONIVA03G36780, ONIVA03G36880, ONIVA03G36910, ONIVA03G36950, ONIVA03G36960, ONIVA03G36990, ONIVA03G37010, ONIVA03G37050, ONIVA03G37070, ONIVA03G37120, ONIVA03G37230, ONIVA03G37300, ONIVA03G37310, ONIVA03G37330, ONIVA03G37360, ONIVA03G37370, ONIVA03G37400, ONIVA03G37410, ONIVA03G37420, ONIVA03G37430, ONIVA03G37440, ONIVA03G37450, ONIVA03G37460,
ONIVA03G37500, ONIVA03G37510, ONIVA03G37520, ONIVA03G37530, ONIVA03G37550, ONIVA03G37560, ONIVA03G37570, ONIVA03G37590, ONIVA03G37600, ONIVA03G37630, ONIVA03G37650, ONIVA03G37660, ONIVA03G37670, ONIVA03G37680, ONIVA03G37700, ONIVA03G37710, ONIVA03G37720, ONIVA03G37730, ONIVA03G37780, ONIVA03G37810, ONIVA03G37840, ONIVA03G37850, ONIVA03G37860, ONIVA03G37870, ONIVA03G37890,
ONIVA03G37900, ONIVA03G37950, ONIVA03G37970, ONIVA03G38000, ONIVA03G38020, ONIVA03G38030, ONIVA03G38040, ONIVA03G38060, ONIVA03G38080, ONIVA03G38100, ONIVA03G38130, ONIVA03G38140, ONIVA03G38150, ONIVA03G38180, ONIVA03G38190, ONIVA03G38210, ONIVA03G38230, ONIVA03G38240, ONIVA03G38290, ONIVA03G38310, ONIVA03G38320, ONIVA03G38340, ONIVA03G38350, ONIVA03G38370, ONIVA03G38380,
ONIVA03G38390, ONIVA03G38400, ONIVA03G38410, ONIVA03G38460, ONIVA03G38470, ONIVA03G38520, ONIVA03G38550, ONIVA03G38580, ONIVA03G38590, ONIVA03G38600, ONIVA03G38610, ONIVA03G38620, ONIVA03G38630, ONIVA03G38650, ONIVA03G38670, ONIVA03G38710, ONIVA03G38730, ONIVA03G38750, ONIVA03G38780, ONIVA03G38830, ONIVA03G38850, ONIVA03G38870, ONIVA03G38950, ONIVA03G38960, ONIVA03G38970,
ONIVA03G38980, ONIVA03G39010, ONIVA03G39020, ONIVA03G39030, ONIVA03G39040, ONIVA03G39060, ONIVA03G39070, ONIVA03G39080, ONIVA03G39090, ONIVA03G39100, ONIVA03G39130, ONIVA03G39160, ONIVA03G39220, ONIVA03G39230, ONIVA03G39240, ONIVA03G39260, ONIVA03G39280, ONIVA03G39290, ONIVA03G39300, ONIVA03G39320, ONIVA03G39330, ONIVA03G39340, ONIVA03G39380, ONIVA03G39410, ONIVA03G39440,
ONIVA03G39450, ONIVA03G39460, ONIVA03G39480, ONIVA03G39520, ONIVA03G39580, ONIVA03G39610, ONIVA03G39660, ONIVA03G39700, ONIVA03G39730, ONIVA03G39750, ONIVA03G39840, ONIVA03G39850, ONIVA03G39860, ONIVA03G39870, ONIVA03G39930, ONIVA03G39940, ONIVA03G39950, ONIVA03G39970, ONIVA03G39980, ONIVA03G39990, ONIVA03G40010, ONIVA03G40020, ONIVA03G40050, ONIVA03G40080, ONIVA03G40100,
ONIVA03G40140, ONIVA03G40150, ONIVA03G40190, ONIVA03G40200, ONIVA03G40240, ONIVA03G40250, ONIVA03G40260, ONIVA03G40280, ONIVA03G40290, ONIVA03G40310, ONIVA03G40320, ONIVA03G40330, ONIVA03G40360, ONIVA03G40440, ONIVA03G40460, ONIVA03G40470, ONIVA03G40500, ONIVA03G40510, ONIVA03G40520, ONIVA03G40530, ONIVA03G40550, ONIVA03G40570, ONIVA03G40580, ONIVA03G40590, ONIVA03G40600,
ONIVA03G40620, ONIVA03G40670, ONIVA03G40690, ONIVA03G40710, ONIVA03G40740, ONIVA03G40800, ONIVA03G40810, ONIVA03G40890, ONIVA03G40900, ONIVA03G40920, ONIVA03G40950, ONIVA03G40960, ONIVA03G41000, ONIVA03G41010, ONIVA03G41040, ONIVA03G41050, ONIVA03G41060, ONIVA03G41080, ONIVA03G41100, ONIVA03G41120, ONIVA03G41130, ONIVA03G41140, ONIVA03G41150, ONIVA03G41160, ONIVA03G41200,
ONIVA03G41220, ONIVA03G41280, ONIVA03G41300, ONIVA03G41330, ONIVA03G41340, ONIVA03G41380, ONIVA03G41390, ONIVA03G41420, ONIVA03G41470, ONIVA03G41490, ONIVA03G41500, ONIVA03G41510, ONIVA03G41540, ONIVA03G41560, ONIVA03G41570, ONIVA03G41630, ONIVA03G41690, ONIVA03G41710, ONIVA03G41720, ONIVA03G41740, ONIVA03G41810, ONIVA03G41820, ONIVA03G41850, ONIVA03G41860, ONIVA03G41890,
ONIVA03G41900, ONIVA03G41950, ONIVA03G41990, ONIVA03G42040, ONIVA03G42070, ONIVA03G42080, ONIVA03G42090, ONIVA03G42100, ONIVA03G42150, ONIVA03G42180, ONIVA03G42200, ONIVA03G42230, ONIVA03G42260, ONIVA03G42280, ONIVA03G42300, ONIVA03G42310, ONIVA03G42320, ONIVA03G42350, ONIVA03G42360, ONIVA03G42410, ONIVA03G42430, ONIVA03G42440, ONIVA03G42510, ONIVA03G42520, ONIVA03G42540,
ONIVA03G42570, ONIVA03G42580, ONIVA03G42590, ONIVA03G42600, ONIVA03G42610, ONIVA03G42630, ONIVA03G42640, ONIVA03G42650, ONIVA03G42670, ONIVA03G42680, ONIVA03G42760, ONIVA03G42770, ONIVA03G42860, ONIVA03G42870, ONIVA03G42880, ONIVA03G42900, ONIVA03G42910, ONIVA03G42930, ONIVA03G42940, ONIVA03G42980, ONIVA03G43010, ONIVA03G43030, ONIVA03G43060, ONIVA03G43070, ONIVA03G43100,
ONIVA03G43130, ONIVA03G43140, ONIVA03G43150, ONIVA03G43210, ONIVA03G43220, ONIVA03G43230, ONIVA03G43240, ONIVA03G43250, ONIVA03G43260, ONIVA03G43300, ONIVA03G43320, ONIVA03G43350, ONIVA03G43360, ONIVA03G43370, ONIVA03G43380, ONIVA03G43390, ONIVA03G43430, ONIVA03G43440, ONIVA03G43450, ONIVA03G43460, ONIVA03G43470, ONIVA03G43480, ONIVA03G43490, ONIVA03G43510, ONIVA03G43520,
ONIVA03G43530, ONIVA03G43550, ONIVA03G43620, ONIVA03G43650, ONIVA03G43690, ONIVA03G43700, ONIVA03G43730, ONIVA03G43740, ONIVA03G43760, ONIVA03G43770, ONIVA03G43820, ONIVA03G43850, ONIVA03G43870, ONIVA03G43890, ONIVA03G43900, ONIVA03G43910, ONIVA03G43950, ONIVA03G44060, ONIVA03G44070, ONIVA04G00020, ONIVA04G00070, ONIVA04G00080, ONIVA04G00110, ONIVA04G00120, ONIVA04G00200,
ONIVA04G00240, ONIVA04G00250, ONIVA04G00300, ONIVA04G00400, ONIVA04G00460, ONIVA04G00480, ONIVA04G00490, ONIVA04G00500, ONIVA04G00510, ONIVA04G00570, ONIVA04G00600, ONIVA04G00610, ONIVA04G00620, ONIVA04G00640, ONIVA04G00680, ONIVA04G00700, ONIVA04G00760, ONIVA04G00770, ONIVA04G00810, ONIVA04G00830, ONIVA04G00980, ONIVA04G01040, ONIVA04G01120, ONIVA04G01150, ONIVA04G01220,
ONIVA04G01240, ONIVA04G01250, ONIVA04G01330, ONIVA04G01340, ONIVA04G01420, ONIVA04G01450, ONIVA04G01470, ONIVA04G01500, ONIVA04G01610, ONIVA04G01670, ONIVA04G01680, ONIVA04G01770, ONIVA04G01780, ONIVA04G01790, ONIVA04G01880, ONIVA04G01930, ONIVA04G01960, ONIVA04G01990, ONIVA04G02000, ONIVA04G02010, ONIVA04G02050, ONIVA04G02100, ONIVA04G02120, ONIVA04G02130, ONIVA04G02140,
ONIVA04G02160, ONIVA04G02180, ONIVA04G02200, ONIVA04G02270, ONIVA04G02440, ONIVA04G02450, ONIVA04G02460, ONIVA04G02490, ONIVA04G02520, ONIVA04G02560, ONIVA04G02590, ONIVA04G02690, ONIVA04G02730, ONIVA04G02760, ONIVA04G02780, ONIVA04G02830, ONIVA04G02860, ONIVA04G02870, ONIVA04G02890, ONIVA04G03030, ONIVA04G03040, ONIVA04G03060, ONIVA04G03070, ONIVA04G03080, ONIVA04G03090,
ONIVA04G03120, ONIVA04G03130, ONIVA04G03180, ONIVA04G03200, ONIVA04G03280, ONIVA04G03290, ONIVA04G03300, ONIVA04G03330, ONIVA04G03360, ONIVA04G03400, ONIVA04G03410, ONIVA04G03420, ONIVA04G03480, ONIVA04G03490, ONIVA04G03510, ONIVA04G03550, ONIVA04G03570, ONIVA04G03620, ONIVA04G03630, ONIVA04G03650, ONIVA04G03690, ONIVA04G03740, ONIVA04G03750, ONIVA04G03760, ONIVA04G03790,
ONIVA04G03820, ONIVA04G03880, ONIVA04G03890, ONIVA04G03900, ONIVA04G03910, ONIVA04G04020, ONIVA04G04030, ONIVA04G04060, ONIVA04G04070, ONIVA04G04080, ONIVA04G04090, ONIVA04G04100, ONIVA04G04130, ONIVA04G04140, ONIVA04G04160, ONIVA04G04170, ONIVA04G04230, ONIVA04G04240, ONIVA04G04360, ONIVA04G04390, ONIVA04G04430, ONIVA04G04440, ONIVA04G04460, ONIVA04G04500, ONIVA04G04520,
ONIVA04G04540, ONIVA04G04580, ONIVA04G04600, ONIVA04G04610, ONIVA04G04620, ONIVA04G04640, ONIVA04G04660, ONIVA04G04670, ONIVA04G04700, ONIVA04G04710, ONIVA04G04740, ONIVA04G04750, ONIVA04G04760, ONIVA04G04770, ONIVA04G04850, ONIVA04G04880, ONIVA04G04910, ONIVA04G04920, ONIVA04G04930, ONIVA04G04940, ONIVA04G04990, ONIVA04G05050, ONIVA04G05100, ONIVA04G05170, ONIVA04G05200,
ONIVA04G05210, ONIVA04G05280, ONIVA04G05290, ONIVA04G05350, ONIVA04G05370, ONIVA04G05380, ONIVA04G05390, ONIVA04G05460, ONIVA04G05480, ONIVA04G05490, ONIVA04G05500, ONIVA04G05520, ONIVA04G05550, ONIVA04G05560, ONIVA04G05730, ONIVA04G05750, ONIVA04G05770, ONIVA04G05800, ONIVA04G05810, ONIVA04G05870, ONIVA04G05880, ONIVA04G05910, ONIVA04G05920, ONIVA04G05940, ONIVA04G06010,
ONIVA04G06020, ONIVA04G06040, ONIVA04G06050, ONIVA04G06070, ONIVA04G06080, ONIVA04G06090, ONIVA04G06100, ONIVA04G06110, ONIVA04G06140, ONIVA04G06150, ONIVA04G06200, ONIVA04G06210, ONIVA04G06220, ONIVA04G06230, ONIVA04G06250, ONIVA04G06290, ONIVA04G06330, ONIVA04G06450, ONIVA04G06460, ONIVA04G06490, ONIVA04G06510, ONIVA04G06520, ONIVA04G06560, ONIVA04G06570, ONIVA04G06580,
ONIVA04G06690, ONIVA04G06700, ONIVA04G06710, ONIVA04G06720, ONIVA04G06760, ONIVA04G06770, ONIVA04G06780, ONIVA04G06790, ONIVA04G06850, ONIVA04G06860, ONIVA04G06880, ONIVA04G06900, ONIVA04G06910, ONIVA04G06920, ONIVA04G06930, ONIVA04G06940, ONIVA04G06960, ONIVA04G07000, ONIVA04G07010, ONIVA04G07030, ONIVA04G07090, ONIVA04G07100, ONIVA04G07140, ONIVA04G07160, ONIVA04G07270,
ONIVA04G07280, ONIVA04G07290, ONIVA04G07310, ONIVA04G07490, ONIVA04G07530, ONIVA04G07550, ONIVA04G07600, ONIVA04G07640, ONIVA04G07660, ONIVA04G07700, ONIVA04G07750, ONIVA04G07810, ONIVA04G07870, ONIVA04G07890, ONIVA04G07900, ONIVA04G07910, ONIVA04G07930, ONIVA04G07940, ONIVA04G07950, ONIVA04G08060, ONIVA04G08070, ONIVA04G08090, ONIVA04G08120, ONIVA04G08130, ONIVA04G08180,
ONIVA04G08210, ONIVA04G08230, ONIVA04G08270, ONIVA04G08300, ONIVA04G08330, ONIVA04G08340, ONIVA04G08370, ONIVA04G08400, ONIVA04G08430, ONIVA04G08440, ONIVA04G08450, ONIVA04G08510, ONIVA04G08520, ONIVA04G08550, ONIVA04G08580, ONIVA04G08590, ONIVA04G08620, ONIVA04G08630, ONIVA04G08650, ONIVA04G08660, ONIVA04G08670, ONIVA04G08690, ONIVA04G08700, ONIVA04G08720, ONIVA04G08790,
ONIVA04G08810, ONIVA04G08900, ONIVA04G08920, ONIVA04G08940, ONIVA04G09020, ONIVA04G09090, ONIVA04G09100, ONIVA04G09110, ONIVA04G09120, ONIVA04G09130, ONIVA04G09170, ONIVA04G09180, ONIVA04G09200, ONIVA04G09220, ONIVA04G09240, ONIVA04G09280, ONIVA04G09290, ONIVA04G09310, ONIVA04G09330, ONIVA04G09350, ONIVA04G09420, ONIVA04G09430, ONIVA04G09440, ONIVA04G09450, ONIVA04G09480,
ONIVA04G09490, ONIVA04G09500, ONIVA04G09510, ONIVA04G09520, ONIVA04G09580, ONIVA04G09640, ONIVA04G09650, ONIVA04G09690, ONIVA04G09720, ONIVA04G09790, ONIVA04G09820, ONIVA04G09850, ONIVA04G09870, ONIVA04G09910, ONIVA04G09920, ONIVA04G09940, ONIVA04G09950, ONIVA04G09990, ONIVA04G10010, ONIVA04G10050, ONIVA04G10060, ONIVA04G10080, ONIVA04G10110, ONIVA04G10140, ONIVA04G10160,
ONIVA04G10170, ONIVA04G10180, ONIVA04G10200, ONIVA04G10250, ONIVA04G10260, ONIVA04G10270, ONIVA04G10300, ONIVA04G10310, ONIVA04G10320, ONIVA04G10330, ONIVA04G10340, ONIVA04G10350, ONIVA04G10360, ONIVA04G10430, ONIVA04G10440, ONIVA04G10500, ONIVA04G10510, ONIVA04G10520, ONIVA04G10570, ONIVA04G10580, ONIVA04G10650, ONIVA04G10670, ONIVA04G10690, ONIVA04G10720, ONIVA04G10750,
ONIVA04G10760, ONIVA04G10790, ONIVA04G10810, ONIVA04G10850, ONIVA04G10860, ONIVA04G10950, ONIVA04G10960, ONIVA04G10980, ONIVA04G11030, ONIVA04G11050, ONIVA04G11070, ONIVA04G11100, ONIVA04G11110, ONIVA04G11120, ONIVA04G11130, ONIVA04G11140, ONIVA04G11150, ONIVA04G11180, ONIVA04G11190, ONIVA04G11210, ONIVA04G11220, ONIVA04G11270, ONIVA04G11300, ONIVA04G11310, ONIVA04G11320,
ONIVA04G11330, ONIVA04G11340, ONIVA04G11350, ONIVA04G11360, ONIVA04G11370, ONIVA04G11430, ONIVA04G11440, ONIVA04G11510, ONIVA04G11530, ONIVA04G11550, ONIVA04G11560, ONIVA04G11570, ONIVA04G11590, ONIVA04G11600, ONIVA04G11610, ONIVA04G11620, ONIVA04G11630, ONIVA04G11640, ONIVA04G11660, ONIVA04G11680, ONIVA04G11730, ONIVA04G11740, ONIVA04G11750, ONIVA04G11760, ONIVA04G11810,
ONIVA04G11820, ONIVA04G11830, ONIVA04G11840, ONIVA04G11880, ONIVA04G11890, ONIVA04G11910, ONIVA04G11920, ONIVA04G11950, ONIVA04G11970, ONIVA04G12020, ONIVA04G12050, ONIVA04G12070, ONIVA04G12100, ONIVA04G12160, ONIVA04G12180, ONIVA04G12200, ONIVA04G12250, ONIVA04G12270, ONIVA04G12310, ONIVA04G12360, ONIVA04G12370, ONIVA04G12380, ONIVA04G12390, ONIVA04G12400, ONIVA04G12430,
ONIVA04G12490, ONIVA04G12510, ONIVA04G12600, ONIVA04G12610, ONIVA04G12640, ONIVA04G12650, ONIVA04G12680, ONIVA04G12690, ONIVA04G12750, ONIVA04G12790, ONIVA04G12810, ONIVA04G12820, ONIVA04G12830, ONIVA04G12890, ONIVA04G12920, ONIVA04G12930, ONIVA04G12940, ONIVA04G12980, ONIVA04G13010, ONIVA04G13020, ONIVA04G13030, ONIVA04G13080, ONIVA04G13110, ONIVA04G13170, ONIVA04G13180,
ONIVA04G13230, ONIVA04G13240, ONIVA04G13250, ONIVA04G13260, ONIVA04G13270, ONIVA04G13280, ONIVA04G13290, ONIVA04G13310, ONIVA04G13320, ONIVA04G13350, ONIVA04G13390, ONIVA04G13410, ONIVA04G13420, ONIVA04G13510, ONIVA04G13540, ONIVA04G13550, ONIVA04G13570, ONIVA04G13600, ONIVA04G13610, ONIVA04G13630, ONIVA04G13720, ONIVA04G13780, ONIVA04G13800, ONIVA04G13810, ONIVA04G13820,
ONIVA04G13830, ONIVA04G13840, ONIVA04G13890, ONIVA04G13940, ONIVA04G13960, ONIVA04G13970, ONIVA04G13980, ONIVA04G14050, ONIVA04G14100, ONIVA04G14110, ONIVA04G14120, ONIVA04G14140, ONIVA04G14150, ONIVA04G14190, ONIVA04G14200, ONIVA04G14220, ONIVA04G14240, ONIVA04G14250, ONIVA04G14270, ONIVA04G14280, ONIVA04G14300, ONIVA04G14320, ONIVA04G14340, ONIVA04G14350, ONIVA04G14360,
ONIVA04G14370, ONIVA04G14420, ONIVA04G14430, ONIVA04G14460, ONIVA04G14500, ONIVA04G14530, ONIVA04G14540, ONIVA04G14580, ONIVA04G14600, ONIVA04G14610, ONIVA04G14640, ONIVA04G14650, ONIVA04G14660, ONIVA04G14670, ONIVA04G14720, ONIVA04G14740, ONIVA04G14810, ONIVA04G14830, ONIVA04G14840, ONIVA04G14860, ONIVA04G14890, ONIVA04G14920, ONIVA04G14940, ONIVA04G14950, ONIVA04G14960,
ONIVA04G15030, ONIVA04G15040, ONIVA04G15080, ONIVA04G15090, ONIVA04G15210, ONIVA04G15230, ONIVA04G15240, ONIVA04G15270, ONIVA04G15300, ONIVA04G15310, ONIVA04G15340, ONIVA04G15370, ONIVA04G15440, ONIVA04G15470, ONIVA04G15490, ONIVA04G15500, ONIVA04G15580, ONIVA04G15620, ONIVA04G15690, ONIVA04G15730, ONIVA04G15750, ONIVA04G15760, ONIVA04G15780, ONIVA04G15830, ONIVA04G15850,
ONIVA04G15870, ONIVA04G15900, ONIVA04G15920, ONIVA04G15930, ONIVA04G15960, ONIVA04G15990, ONIVA04G16040, ONIVA04G16050, ONIVA04G16060, ONIVA04G16150, ONIVA04G16180, ONIVA04G16240, ONIVA04G16260, ONIVA04G16270, ONIVA04G16300, ONIVA04G16320, ONIVA04G16350, ONIVA04G16360, ONIVA04G16370, ONIVA04G16390, ONIVA04G16420, ONIVA04G16440, ONIVA04G16450, ONIVA04G16500, ONIVA04G16510,
ONIVA04G16540, ONIVA04G16550, ONIVA04G16580, ONIVA04G16600, ONIVA04G16630, ONIVA04G16660, ONIVA04G16670, ONIVA04G16680, ONIVA04G16700, ONIVA04G16710, ONIVA04G16720, ONIVA04G16750, ONIVA04G16770, ONIVA04G16780, ONIVA04G16790, ONIVA04G16800, ONIVA04G16810, ONIVA04G16840, ONIVA04G16870, ONIVA04G16900, ONIVA04G16920, ONIVA04G16930, ONIVA04G16950, ONIVA04G16970, ONIVA04G17010,
ONIVA04G17030, ONIVA04G17080, ONIVA04G17090, ONIVA04G17100, ONIVA04G17150, ONIVA04G17160, ONIVA04G17200, ONIVA04G17210, ONIVA04G17220, ONIVA04G17230, ONIVA04G17340, ONIVA04G17350, ONIVA04G17480, ONIVA04G17510, ONIVA04G17540, ONIVA04G17570, ONIVA04G17590, ONIVA04G17600, ONIVA04G17630, ONIVA04G17640, ONIVA04G17650, ONIVA04G17660, ONIVA04G17670, ONIVA04G17690, ONIVA04G17710,
ONIVA04G17720, ONIVA04G17730, ONIVA04G17770, ONIVA04G17780, ONIVA04G17810, ONIVA04G17830, ONIVA04G17850, ONIVA04G17870, ONIVA04G17900, ONIVA04G17960, ONIVA04G18020, ONIVA04G18080, ONIVA04G18120, ONIVA04G18160, ONIVA04G18170, ONIVA04G18220, ONIVA04G18250, ONIVA04G18270, ONIVA04G18290, ONIVA04G18300, ONIVA04G18320, ONIVA04G18340, ONIVA04G18350, ONIVA04G18490, ONIVA04G18510,
ONIVA04G18520, ONIVA04G18570, ONIVA04G18580, ONIVA04G18630, ONIVA04G18650, ONIVA04G18660, ONIVA04G18690, ONIVA04G18730, ONIVA04G18750, ONIVA04G18810, ONIVA04G18830, ONIVA04G18860, ONIVA04G18880, ONIVA04G18890, ONIVA04G18900, ONIVA04G18950, ONIVA04G19010, ONIVA04G19020, ONIVA04G19030, ONIVA04G19050, ONIVA04G19080, ONIVA04G19090, ONIVA04G19100, ONIVA04G19110, ONIVA04G19130
